A KEGG organism pathway
Organism: Lactobacillus apis (Prokaryotes > Bacteria > Bacilli > Lactobacillus)
Genes are placed on KEGG's reference pathway by orthology. The organism may not use every step.
Only part of this genome's gene assignments is listed here.

Reactions
- Chloroacetic acid => Glycolate. Chloroacetic acid + H2O <=> Glycolate + Hydrochloric acid (R05287, EC 3.8.1.2). Catalysed by 2-haloacid dehalogenase: DKL56_05785.

The pathway described above: Chloroalkane and chloroalkene degradation - Lactobacillus apis
KEGG pathway lapi00625
Class: Metabolism > Xenobiotics biodegradation and metabolism
